Pectin biosynthesis in Helianthus annuus

Class: Glycan metabolism. Proteins placed by automatic annotation (unreviewed entries).

Other members. Genes: GAUT10 (HannXRQ_Chr17g0542481, A0A251RMH6), GAUT3 (HannXRQ_Chr17g0543971, A0A251RNI8), GAUT14 (HannXRQ_Chr17g0551821, A0A251RQ52), GAUT15 (HannXRQ_Chr17g0546691, A0A251RQH8), HannXRQ_Chr17g0559371 (A0A251RSL7), HannXRQ_Chr17g0558231 (A0A251RTC7), GAUT4 (HannXRQ_Chr16g0515241, A0A251RZG2), HannXRQ_Chr16g0515231 (A0A251RZT3), HannXRQ_Chr16g0523511 (A0A251S370), GAUT7 (HannXRQ_Chr15g0464651, A0A251S4K2), HannXRQ_Chr14g0448741 (A0A251SJ17), GAUT1 (HannXRQ_Chr13g0391551, A0A251SP19), HannXRQ_Chr13g0391421 (A0A251SPM6), GAUT12 (HannXRQ_Chr13g0407661, A0A251STT3), HannXRQ_Chr13g0424871 (A0A251SXE1), HannXRQ_Chr13g0424901 (A0A251SY60), HannXRQ_Chr13g0423901 (A0A251SYS2), HannXRQ_Chr13g0424931 (A0A251SZ12), HannXRQ_Chr12g0358691 (A0A251SZ49), HannXRQ_Chr11g0333061 (A0A251T932), HannXRQ_Chr10g0279561 (A0A251TF64), HannXRQ_Chr10g0279541 (A0A251TGJ4), HannXRQ_Chr10g0281441 (A0A251TH37), HannXRQ_Chr10g0286521 (A0A251TK14), GAUT11 (HannXRQ_Chr09g0270291, A0A251TYW5), GAUT9 (HannXRQ_Chr08g0234091, A0A251U7V1), HannXRQ_Chr07g0193021 (A0A251UBH4), GAUT13 (HannXRQ_Chr07g0199431, A0A251UCD4), HannXRQ_Chr05g0159211 (A0A251UTY0), GAUT8 (HannXRQ_Chr04g0107981, A0A251UYQ9), GAUT2 (HannXRQ_Chr02g0031891, A0A251VC65), HannXRQ_Chr02g0042971 (A0A251VFJ7), HannXRQ_Chr01g0004381 (A0A251VLW8), HannXRQ_Chr01g0017551 (A0A251VP08)
